# Protein modification > phosphorylation > AGC protein kinase superfamily > protein kinase (AGC-VI/PKA)

Organism: Beta vulgaris subsp. vulgaris
Source: MapMan bin assignment (MapMan store resource 534)

Genes assigned to this bin (2):
- bv2_038690_dqpw
- bv7_156780_jipr

Identifier: 18.4.6.3
Parent bin: Protein modification > phosphorylation > AGC protein kinase superfamily
